L-phenylalanine biosynthesis in Gottschalkia acidurici 9a

Class: Amino-acid biosynthesis. Proteins placed by automatic annotation (unreviewed entries).

Sub-pathway: phenylpyruvate from prephenate
Step 1 of 1: prephenate dehydratase (EC 4.2.1.51); chorismate mutase (EC 5.4.99.5). Genes: pheA (Curi_c12230, K0AYA8)
  prephenate + H(+) = 3-phenylpyruvate + CO2 + H2O [RHEA:21648]
  chorismate = prephenate [RHEA:13897]
